Organism: Mus musculus (translated from human by orthology)
Evidence: text mining, prediction, high-throughput screens or automatic expansion of pathway diagrams; not curated as such by hand

Text-mined or predicted regulation:
- Transcription factors without a cited paper, each regulates transcription of [this gene product]: Cebpa, Ctcf, E2f1, Egr1, Esr1, Fos, Foxa1, Stat1 [PAZAR, DoRothEA confidence D]; Cebpg [ReMap, DoRothEA confidence D]

Target: Tmem100
Identifier: Q9CQG9
Protein name: Transmembrane protein 100